L-histidine degradation into L-glutamate in Duncaniella dubosii

Class: Amino-acid degradation. Proteins placed by automatic annotation (unreviewed entries).

Sub-pathway: N-formimidoyl-L-glutamate from L-histidine
Step 1 of 3: histidine ammonia-lyase (EC 4.3.1.3). Genes: hutH (E7747_02755, A0A4P7W0E8)
  L-histidine = trans-urocanate + NH4(+) [RHEA:21232]
Step 2 of 3: urocanate hydratase (EC 4.2.1.49). Genes: E7747_02750 (A0A4P7W1U1)
  4-imidazolone-5-propanoate = trans-urocanate + H2O [RHEA:13101]

Not placed at a step:
Other members. Genes: ftcD (E7747_02745, A0A4P7W0E9)
